627089.4 (emmamglass/ProbioticsAndWomensHealth): Folate biosynthesis
Organism: Mycobacterium simulans
15 reactions and 21 genes.
The model file names no subsystems; reactions are grouped by the subsystem or pathway that their identifiers have in BiGG, VMH, KEGG or MetaCyc, so a group may be only a fragment of its pathway.
The model names genes by KEGG entries, such as mcz:BN45_30037. These are probably homologs, not this organism's own genes.

1. Aminodeoxychorismate Synthase, EC 2.6.1.85
   Chorismate + L-Glutamine <=> ADC + L-Glutamate  (cytosol)
   Genes: mcz:BN45_30037 or rha:RHA1_ro06665 or mcx:BN42_10035

2. 7,8-dihydrofolate synthetase, EC 6.3.2.12, 6.3.2.17
   ATP + L-Glutamate + Dihydropteroate => ADP + Phosphate + H+ + Dihydrofolate  (cytosol)
   Genes: mce:MCAN_24861

3. Aminodeoxychorismate Lyase, EC 4.1.3.38
   ADC => Pyruvate + H+ + ABEE  (cytosol)
   Genes: mkn:MKAN_10840

4. (2-amino-4-hydroxy-7,8-dihydropteridin-6-yl)methyl-diphosphate:4-aminobenzoate 2-amino-4-hydroxydihydropteridine-6-methenyltransferase, EC 2.5.1.15
   ABEE + 2-Amino-4-hydroxy-6-hydroxymethyl-7-8-dihydropteridinediphosphate => Dihydropteroate + PPi  (cytosol)
   Genes: mkn:MKAN_12435 or mmae:MMARE11_40430

5. 2-Amino-4-hydroxy-6-hydroxymethyl-7,8-dihydropteridine:4-, EC 2.5.1.15
   ABEE + 6-hydroxymethyl dihydropterin <=> H2O + Dihydropteroate  (cytosol)
   Genes: mkn:MKAN_12435 or mmae:MMARE11_40430

6. Molybdenum Cofactor Biosynthesis Protein 1, EC 4.1.99.18
   H2O + GTP => 8-amino-2,12,12-trihydroxy-4,4a,5a,6,9,10,11,11a,12,12a-decahydro-[1,3,2]dioxaphosphinino[4',5':5,6]pyrano[3,2-g]pteridine 2-oxide + PPi + H+  (cytosol)
   Genes: mtuh:I917_06110 or man:A11S_838 or gur:Gura_3571 or mcz:BN45_20160 or mhi:Mhar_2189

7. Gtp 8,9-Hydrolase, EC 3.5.4.16
   H2O + GTP => Formamidopyrimidine nucleoside triphosphate + H+  (cytosol)
   Genes: fnf:BSQ88_09570 or mmi:MMAR_5112 or sna:Snas_2829

8. Formamidopyrimidine Nucleoside Triphosphate Amidohydrolase, EC 3.5.4.16
   H2O + Formamidopyrimidine nucleoside triphosphate <=> 2,5-Diaminopyrimidine nucleoside triphosphate + Formate + H+  (cytosol)
   Genes: fnf:BSQ88_09570 or mmi:MMAR_5112 or sna:Snas_2829

9. 2,5-Diaminopyrimidine Nucleoside Triphosphate Mutase, EC 3.5.4.16
   2,5-Diaminopyrimidine nucleoside triphosphate <=> 2,5-Diamino-6-(5'-triphosphoryl-3',4'-trihydroxy-2'-oxopentyl)- amino-4-oxopyrimidine  (cytosol)
   Genes: fnf:BSQ88_09570 or mmi:MMAR_5112 or sna:Snas_2829

10. 2-Amino-4-Hydroxy-6-(Erythro-1,2,3-Trihydroxypropyl) Dihydropteridine Triphosphate Hydrolase, EC 3.5.4.16
   2,5-Diamino-6-(5'-triphosphoryl-3',4'-trihydroxy-2'-oxopentyl)- amino-4-oxopyrimidine => H2O + 7,8-Dihydroneopterin 3'-triphosphate  (cytosol)
   Genes: fnf:BSQ88_09570 or mmi:MMAR_5112 or sna:Snas_2829

11. 2-Amino-4-Hydroxy-6-(Erythro-1,2,3-Trihydroxypropyl) Dihydropteridine Triphosphate Lyase, EC 4.2.3.12
   7,8-Dihydroneopterin 3'-triphosphate <=> Triphosphate + 6-Pyruvoyltetrahydropterin  (cytosol)
   Genes: mkn:MKAN_11080 or stri:C7M71_024790 or mkn:MKAN_11085

12. 7,8-Dihydroneopterin 3'-Triphosphate Acetaldehyde-Lyase (6-Carboxy-5,6,7,8-Tetrahydropterin And Triphosphate-Forming), EC 4.1.2.50
   H2O + 7,8-Dihydroneopterin 3'-triphosphate <=> 2-amino-4-oxo-3,4,5,6,7,8-hexahydropteridine-6-carboxylate + H+ + Acetaldehyde + Triphosphate  (cytosol)
   Genes: mkn:MKAN_11080 or stri:C7M71_024790 or mkn:MKAN_11085

13. 2-Amino-4-Hydroxy-6-(Erythro-1,2,3-Trihydroxypropyl) Dihydropteridine Triphosphate Phosphohydrolase (Alkaline Optimum), EC 3.1.3.1
   3 H2O + 7,8-Dihydroneopterin 3'-triphosphate => 3 Phosphate + 2 H+ + Dihydroneopterin  (cytosol)
   Genes: bac:BamMC406_4384

14. Dihydroneopterin Aldolase, EC 4.1.2.25
   Dihydroneopterin <=> Glycolaldehyde + 6-hydroxymethyl dihydropterin  (cytosol)
   Genes: mmi:MMAR_5110

15. 2-amino-4-hydroxy-6-hydroxymethyldihydropteridine diphosphokinase, EC 2.7.6.3
   ATP + 6-hydroxymethyl dihydropterin <=> AMP + 2 H+ + 2-Amino-4-hydroxy-6-hydroxymethyl-7-8-dihydropteridinediphosphate  (cytosol)
   Genes: mxe:MYXE_04710